TF network involved in salinity response

Organism: Selaginella moellendorffii
Source: Plant Reactome R-SMO-9766881

Inferred computationally, by protein orthology, from the curated rice pathway; names of forms and residue numbers follow that pathway's proteins.

Part of: Response to salinity

Steps (the source gives no order):

Step 1. Expression of OsNAC2
Outputs: Homologues of OsNAC2
Compartment: nucleoplasm
Activators (+): ABA
Where:
  Homologues of OsNAC2 = any of LOC9641791, LOC9657870
  ABA = (+)-abscisate

Step 2. Expression of SNAC2 (OsNAC6)
Outputs: Homologues of SNAC2 (OsNAC6)
Compartment: nucleoplasm
Activators (+): sodium chloride
Where:
  Homologues of SNAC2 (OsNAC6) = any of SNAC2 (OsNAC6) (LOC9632419), SNAC2 (OsNAC6) (LOC9630485), SNAC2 (OsNAC6) (LOC9633766), SNAC2 (OsNAC6) (LOC9641792), SNAC2 (OsNAC6) (LOC9655799), SNAC2 (OsNAC6) (LOC9636084)

Step 3. Expression of ACA7
Outputs: Homologues of ACA7
Compartment: plasma membrane
Where:
  Homologues of ACA7 = any of ACA7 (SELMODRAFT_444674), ACA7 (LOC9629158), ACA7 (LOC9656996), ACA7 (LOC9656519)

Step 4. Transcription of OsNAC1/OMTN1 in response to salinity
Outputs: Homologues of OsNAC2
Compartment: nucleoplasm

Step 5. Transcription of OsNAC10 in response to salinity
Outputs: Homologues of OsNAC10
Compartment: nucleoplasm
Where:
  Homologues of OsNAC10 = any of LOC9663271, LOC9658813

Genes (14): LOC9629158, LOC9630485, LOC9632419, LOC9633766, LOC9636084, LOC9641791, LOC9641792, LOC9655799, LOC9656519, LOC9656996, LOC9657870, LOC9658813, LOC9663271, SELMODRAFT_444674